Organism: Deinococcus puniceus. Proteins placed by automatic annotation (unreviewed entries).

Sub-pathway: isopentenyl diphosphate from 1-deoxy-D-xylulose 5-phosphate
Step 1 of 6: 1-deoxy-D-xylulose-5-phosphate reductoisomerase (EC 1.1.1.267). Genes: dxr (SU48_05115, A0A172T880)
  2-C-methyl-D-erythritol 4-phosphate + NADP(+) = 1-deoxy-D-xylulose 5-phosphate + NADPH + H(+) [RHEA:13717]
Step 2 of 6: 2-C-methyl-D-erythritol 4-phosphate cytidylyltransferase (EC 2.7.7.60). Genes: ispD (SU48_01125, A0A172T702)
  2-C-methyl-D-erythritol 4-phosphate + CTP + H(+) = 4-CDP-2-C-methyl-D-erythritol + diphosphate [RHEA:13429]
Step 3 of 6: 4-(cytidine 5'-diphospho)-2-C-methyl-D-erythritol kinase (EC 2.7.1.148). Genes: ispE (SU48_13590, A0A172TCD3)
  4-CDP-2-C-methyl-D-erythritol + ATP = 4-CDP-2-C-methyl-D-erythritol 2-phosphate + ADP + H(+) [RHEA:18437]
Step 4 of 6: 2-C-methyl-D-erythritol 2,4-cyclodiphosphate synthase (EC 4.6.1.12). Genes: ispF (SU48_01265, A0A172T6E2)
  4-CDP-2-C-methyl-D-erythritol 2-phosphate = 2-C-methyl-D-erythritol 2,4-cyclic diphosphate + CMP [RHEA:23864]
Step 5 of 6: (E)-4-hydroxy-3-methylbut-2-enyl-diphosphate synthase (flavodoxin) (EC 1.17.7.3). Genes: ispG (SU48_04670, A0A172T897)
  (2E)-4-hydroxy-3-methylbut-2-enyl diphosphate + oxidized [flavodoxin] + H2O + 2 H(+) = 2-C-methyl-D-erythritol 2,4-cyclic diphosphate + reduced [flavodoxin] [RHEA:43604]
Step 6 of 6: 4-hydroxy-3-methylbut-2-enyl diphosphate reductase (EC 1.17.7.4). Genes: ispH (SU48_08620, A0A172TA68)
  isopentenyl diphosphate + 2 oxidized [2Fe-2S]-[ferredoxin] + H2O = (2E)-4-hydroxy-3-methylbut-2-enyl diphosphate + 2 reduced [2Fe-2S]-[ferredoxin] + 2 H(+) [RHEA:24488]
  dimethylallyl diphosphate + 2 oxidized [2Fe-2S]-[ferredoxin] + H2O = (2E)-4-hydroxy-3-methylbut-2-enyl diphosphate + 2 reduced [2Fe-2S]-[ferredoxin] + 2 H(+) [RHEA:24825]

Pathway: isopentenyl diphosphate biosynthesis via DXP pathway (isoprenoid biosynthesis) in Deinococcus puniceus.
